One subsystem of AGORA2 Proteus penneri ATCC 35198, a genome-scale metabolic model of Proteus penneri ATCC 35198, version 2.01: 185 reactions and 146 genes.
Reactions are grouped by the subsystem they have in other AGORA2 strains.

reaction | equation | compartment | EC | gene rule | PMID
Demand for ATP, Cytosolic | ATP + H2O → ADP + H+ + phosphate | cytoplasm | - | - | -
DNA replication | → DNA replication | cytoplasm | - | unknown genes and (g.1703.peg.2511 or g.1703.peg.2271) and unknown gene and (g.1703.peg.695 or g.1703.peg.217 or g.1703.peg.125) and (g.1703.peg.2546 or g.1703.peg.4294) and unknown gene and g.1703.peg.3724 and (g.1703.peg.1705 or g.1703.peg.1447) and (g.1703.peg.1497 or g.1703.peg.1172 or g.1703.peg.1140) and (g.1703.peg.3080 or g.1703.peg.3715) and unknown gene and (g.1703.peg.235 or g.1703.peg.4212) and (g.1703.peg.3864 or g.1703.peg.3988 or g.1703.peg.3279 or g.1703.peg.3717) and g.1703.peg.216 and (g.1703.peg.2005 or g.1703.peg.2184 or g.1703.peg.2299) and (g.1703.peg.2017 or g.1703.peg.2934 or g.1703.peg.2458) and unknown genes and (g.1703.peg.471 or g.1703.peg.106) and (g.1703.peg.4573 or g.1703.peg.4281) and (g.1703.peg.2192 or g.1703.peg.2692 or g.1703.peg.2352 or g.1703.peg.2589) and g.1703.peg.2020 | -
Protein biosynthesis | → Protein biosynthesis | cytoplasm | - | g.1703.peg.3340 and unknown gene and g.1703.peg.3069 and g.1703.peg.275 and (g.1703.peg.3156 or g.1703.peg.3650) and g.1703.peg.1719 and (g.1703.peg.4164 or g.1703.peg.4252) and g.1703.peg.3316 and (g.1703.peg.3459 or g.1703.peg.3377) and g.1703.peg.2364 and g.1703.peg.849 and g.1703.peg.1634 and g.1703.peg.743 and g.1703.peg.1808 and g.1703.peg.1084 and g.1703.peg.553 and g.1703.peg.1663 and g.1703.peg.2398 and g.1703.peg.1030 and g.1703.peg.1090 and unknown gene and (g.1703.peg.1127 or g.1703.peg.1631) and g.1703.peg.1768 and (g.1703.peg.1610 or g.1703.peg.1732) and g.1703.peg.1216 and (g.1703.peg.2432 or g.1703.peg.2086) and (g.1703.peg.649 or g.1703.peg.571) and g.1703.peg.3463 and g.1703.peg.1959 and g.1703.peg.380 and (g.1703.peg.1024 or g.1703.peg.1422) and (g.1703.peg.4605 or g.1703.peg.4609) and g.1703.peg.1692 and g.1703.peg.3451 and g.1703.peg.1574 and g.1703.peg.13 and (g.1703.peg.1450 or g.1703.peg.1545) and g.1703.peg.1548 and g.1703.peg.1000 and g.1703.peg.1300 and g.1703.peg.1186 and g.1703.peg.4639 and g.1703.peg.3616 and g.1703.peg.348 and g.1703.peg.1573 and g.1703.peg.1079 and g.1703.peg.184 and (g.1703.peg.192 or g.1703.peg.59) and g.1703.peg.1739 and g.1703.peg.1384 and g.1703.peg.1827 and g.1703.peg.2012 and (g.1703.peg.1962 or g.1703.peg.1831) and g.1703.peg.1625 and (g.1703.peg.3969 or g.1703.peg.3729 or g.1703.peg.3639 or g.1703.peg.3979) and g.1703.peg.1824 and g.1703.peg.1583 and g.1703.peg.1277 and g.1703.peg.1319 and (g.1703.peg.784 or g.1703.peg.490) and unknown gene and g.1703.peg.1546 and g.1703.peg.1177 and unknown gene and g.1703.peg.3653 and (g.1703.peg.521 or g.1703.peg.352 or g.1703.peg.993) and g.1703.peg.1885 and g.1703.peg.398 and (g.1703.peg.311 or g.1703.peg.1825) and g.1703.peg.1506 and g.1703.peg.1547 and (g.1703.peg.2544 or g.1703.peg.2907 or g.1703.peg.2288) and (g.1703.peg.1330 or g.1703.peg.1741) and g.1703.peg.94 and g.1703.peg.3163 and g.1703.peg.3557 and g.1703.peg.1493 | -
RNA transcription | → RNA transcription | cytoplasm | - | (g.1703.peg.620 or g.1703.peg.633) and unknown gene and g.1703.peg.2771 and g.1703.peg.837 and (g.1703.peg.657 or g.1703.peg.264) and g.1703.peg.550 and (g.1703.peg.2385 or g.1703.peg.2500) and unknown gene and g.1703.peg.1760 and g.1703.peg.1332 and g.1703.peg.146 and g.1703.peg.3376 and g.1703.peg.4461 | -
Boundary reactions, cytoplasm, leaves the system: 4-Hydroxy-benzyl alcohol; 5-deoxyribose; 5-Methylthio-D-ribose; S-Adenosyl-4-methylthio-2-oxobutanoate; Sodium; Biotin; 5-Deoxyadenosine; L-homocysteine; KDO(2)-lipid IV(A) with laurate; [ThiS protein].
Boundary reactions, cytoplasm, both ways: 4,5-dihydroxy-2,3-pentanedione; Produced biomass; Sulfur; Thiocarboxy-[ThiS protein].
Boundary reactions, extracellular, both ways: Propane-1,3-diol; meso-2,6-Diaminoheptanedioate; 2-Demethylmenaquinone 8; L-dopa; 3-methyl-2-oxopentanoate; 4-Aminobenzoate; 5-Fluorouracil; 5-hydroxy-L-tryptophan; Acetate; Acetaldehyde; N-acetyl-D-glucosamine; Adenosine; Adenosylcobalamin; 2-Oxoglutarate; D-alanine; L-alanine; L-alanyl-L-aspartate; L-alanyl-L-glutamine; L-alanyl-L-glutamate; L-alanylglycine; L-alanyl-L-histidine; L-alanyl-L-leucine; L-alanyl-L-threonine; Arbutin; L-arginine; arsenite; arsenate; L-aspartate; (R)-3-hydroxybutyrate; Biotin; calcium(2+); Cob(I)alamin; Cob(II)alamin; Cadmium; L-cysteinylglycine; Choline; Citrate; Chloride; Carbon dioxide; Co2+; L-Carnitine; cytosine; crotonobetaine; Cu2+; Cyanate; Cytidine; 2-deoxyadenosine; Deoxycytidine; Gemcitabine; 2,2-Difluorodeoxyuridine; Deoxyguanosine; Deoxyinosine; Dimethyl sulfide; Dimethyl sulfoxide; Dopamine; 2-deoxy-D-ribose; Deoxyuridine; Ethanol; 5-Fluorocytosine; Fe2+; Fe3+; Formate; D-Fructose; Fumarate; D-Galactonate; galactitol; D-Glucosamine; gamma-butyrobetaine; glycolaldehyde; D-glucose; L-glutamate; Glycine; Glycyl-L-asparagine; Glycyl-L-aspartate; glycine betaine; Glycerol; Glycerol 3-phosphate; Gly-Cys; Glycyl-L-glutamine; Glycyl-L-glutamate; Glycylleucine; Glycyl-L-methionine; Glycylphenylalanine; Glycylproline; Glycyl-L-tyrosine; Guanosine; Guanine; proton; Water; Hexadecanoate (n-C16:0); Hg2+; Hypoxanthine; L-isoleucine; Indole; Inosine; potassium; D-lactate; L-lactate; Lactose; L-leucine; L-lysine; L-malate; Maltose; D-Mannose; methanol; D-Methionine; L-methionine; L-methionyl-L-alanine; L-Methionine Sulfoxide; magnesium; Mn2+; D-Mannitol; Menaquinone 8; Sodium; Ammonium; NMN; Nitrite; Nitrate; O2; octadecanoate (n-C18:0); Ornithine; oxalate(2-); Lead; p-Cresol; L-phenylalanine; Protoheme; keto-phenylpyruvate; hydrogenphosphate; Pimelate; (R)-Pantothenate; Propionate; Diphosphate; Phenylpropanoate; L-proline; Putrescine; Pyridoxamine; Pyridoxal; Pyridoxine; R406; R788 (Fostamatinib); D-ribose; Salicin; D-glucitol; D-serine; L-serine; sulfate; Spermidine; Serotonin; Succinate; Sucrose.
Boundary reactions, extracellular, both ways: Thiamin; Thymidine; trimethylamine; Trehalose; L-tryptophan; Tryptamine; thiosulfate(2-); tetradecanoate (n-C14:0); L-tyrosine; uracil; Urea; Uridine; L-valine; Xanthine; xanthosine; aldehydo-D-xylose; Zinc.

Subsystem: Exchange/demand reaction